Organism: Phaeoacremonium minimum UCRPA7. Proteins placed by automatic annotation (unreviewed entries).

Other members. Genes: UCRPA7_8866 (R8B8R1), UCRPA7_5235 (R8BIY1), UCRPA7_3784 (R8BNG6), UCRPA7_3166 (R8BPX4), UCRPA7_215 (R8BXY5)

Pathway: L-arabinan degradation (glycan metabolism) in Phaeoacremonium minimum UCRPA7.
